Pathway: Pantothenate and CoA biosynthesis - Vanderwaltozyma polyspora
KEGG pathway vpo00770
Organism: Vanderwaltozyma polyspora (Eukaryotes > Fungi > Ascomycetes > Saccharomycetes)
The steps and any description are KEGG's general ones. This genome's genes are matched to them by orthology.
Class: Metabolism > Metabolism of cofactors and vitamins

## Coenzyme A biosynthesis, pantothenate => CoA (module M00120, complete in this genome)
(1) Pantothenate => D-4'-Phosphopantothenate. ATP + Pantothenate <=> ADP + D-4'-Phosphopantothenate (R03018, EC 2.7.1.33). Catalysed by type II pantothenate kinase: Kpol_2002p20.
(2) D-4'-Phosphopantothenate => (R)-4'-Phosphopantothenoyl-L-cysteine. ATP + D-4'-Phosphopantothenate + L-Cysteine <=> AMP + Diphosphate + (R)-4'-Phosphopantothenoyl-L-cysteine (R04230, EC 6.3.2.51). Catalysed by phosphopantothenate---cysteine ligase (ATP): Kpol_1003p52.
(3) (R)-4'-Phosphopantothenoyl-L-cysteine => Pantetheine 4'-phosphate. (R)-4'-Phosphopantothenoyl-L-cysteine <=> Pantetheine 4'-phosphate + CO2 (R03269, EC 4.1.1.36). Catalysed by phosphopantothenoylcysteine decarboxylase: Kpol_461p22.
(4) Pantetheine 4'-phosphate <=> Dephospho-CoA. ATP + Pantetheine 4'-phosphate <=> Diphosphate + Dephospho-CoA (R03035, EC 2.7.7.3). Catalysed by pantetheine-phosphate adenylyltransferase: Kpol_1028p68.
(5) Dephospho-CoA => CoA. ATP + Dephospho-CoA <=> ADP + CoA (R00130, EC 2.7.1.24). Catalysed by dephospho-CoA kinase: Kpol_340p3.

## Pantothenate biosynthesis, valine/L-aspartate => pantothenate (module M00119, partly present)
(1) L-Valine <=> 3-Methyl-2-oxobutanoic acid. L-Valine + 2-Oxoglutarate <=> 3-Methyl-2-oxobutanoic acid + L-Glutamate (R01214, EC 2.6.1.42). Catalysed by branched-chain amino acid aminotransferase: Kpol_1000p11, Kpol_265p4.
(2) 3-Methyl-2-oxobutanoic acid => 2-Dehydropantoate. 5,10-Methylenetetrahydrofolate + 3-Methyl-2-oxobutanoic acid + H2O <=> Tetrahydrofolate + 2-Dehydropantoate (R01226, EC 2.1.2.11). Catalysed by 3-methyl-2-oxobutanoate hydroxymethyltransferase: Kpol_242p6.
(3) 2-Dehydropantoate <=> (R)-Pantoate. (R)-Pantoate + NADP+ <=> 2-Dehydropantoate + NADPH + H+ (R02472, EC 1.1.1.169). Catalysed by 2-dehydropantoate 2-reductase: Kpol_1005p8, Kpol_543p77.
(4) New starting compound: L-Aspartate => beta-Alanine. Reaction R00489. No gene is listed for this step.
(5) (R)-Pantoate + beta-Alanine => Pantothenate. ATP + (R)-Pantoate + beta-Alanine <=> AMP + Diphosphate + Pantothenate (R02473, EC 6.3.2.1). Catalysed by pantoate--beta-alanine ligase: Kpol_1043p67.

## Further reactions
- 3-Aminopropanal => beta-Alanine. 3-Aminopropanal + NAD+ + H2O <=> beta-Alanine + NADH + H+ (R00904, EC 1.2.1.3). Catalysed by aldehyde dehydrogenase (NAD+): Kpol_297p11, Kpol_534p18, Kpol_538p48.
- CoA + Apo-[acyl-carrier protein] => Acyl-carrier protein + Adenosine 3',5'-bisphosphate. CoA + Apo-[acyl-carrier protein] <=> Adenosine 3',5'-bisphosphate + Acyl-carrier protein (R01625, EC 2.7.8.7, 2.7.8.-). Catalysed by holo-[acyl-carrier protein] synthase: Kpol_1072p22; 4'-phosphopantetheinyl transferase: Kpol_1043p31.
- Pyruvate => (S)-2-Acetolactate. (S)-2-Acetolactate + CO2 <=> 2 Pyruvate (R00226, EC 2.2.1.6). Catalysed by acetolactate synthase I/II/III large subunit: Kpol_297p12; acetolactate synthase I/III small subunit: Kpol_487p4.
- (S)-2-Acetolactate => (R)-2,3-Dihydroxy-3-methylbutanoate. (R)-2,3-Dihydroxy-3-methylbutanoate + NADP+ <=> (S)-2-Acetolactate + NADPH + H+ (R04439, EC 1.1.1.86). Catalysed by ketol-acid reductoisomerase: Kpol_543p30.
- (R)-2,3-Dihydroxy-3-methylbutanoate => 3-Methyl-2-oxobutanoic acid. (R)-2,3-Dihydroxy-3-methylbutanoate <=> 3-Methyl-2-oxobutanoic acid + H2O (R04441, EC 4.2.1.9). Catalysed by dihydroxy-acid dehydratase: Kpol_1050p34.
- Pantetheine => Pantetheine 4'-phosphate. ATP + Pantetheine <=> ADP + Pantetheine 4'-phosphate (R02971, EC 2.7.1.33). Catalysed by type II pantothenate kinase: Kpol_2002p20.
- N-((R)-Pantothenoyl)-L-cysteine => (R)-4'-Phosphopantothenoyl-L-cysteine. ATP + N-((R)-Pantothenoyl)-L-cysteine <=> ADP + (R)-4'-Phosphopantothenoyl-L-cysteine (R04391, EC 2.7.1.33). Catalysed by type II pantothenate kinase: Kpol_2002p20.

## Modules complete in this genome
- Valine/isoleucine biosynthesis, pyruvate => valine / 2-oxobutanoate => isoleucine (M00019)
- Coenzyme A biosynthesis, pantothenate => CoA (M00120)
